Organism: Mycetohabitans endofungorum. Proteins placed by automatic annotation (unreviewed entries).

Sub-pathway: GMP from XMP (L-Gln route)
Step 1 of 1: GMP synthase (glutamine-hydrolyzing) (EC 6.3.5.2). Genes: guaA (B0O95_104190, A0A2P5KC00)
  XMP + L-glutamine + ATP + H2O = GMP + L-glutamate + AMP + diphosphate + 2 H(+) [RHEA:11680]

Pathway: GMP biosynthesis (purine metabolism) in Mycetohabitans endofungorum.
